Pathway: Sulfur relay system - Psychrobacter arcticus
KEGG pathway par04122
Organism: Psychrobacter arcticus (Prokaryotes > Bacteria > other Gammaproteobacteria > Psychrobacter)
The steps and any description are KEGG's general ones. This genome's genes are matched to them by orthology.
Class: Genetic Information Processing > Folding, sorting and degradation

## Interactions and regulation (reference wiring, genes placed by orthology)
* Key: -> activation, -| inhibition, => induced expression, =| repressed expression, --- binding, -+- dissociation, ..> indirect effect, -/- lost interaction, ... state change.
* Psyc_1477 [iscS] -> Psyc_0054 [tusA]/Psyc_0208 [tusA]
* Psyc_0054 [tusA]/Psyc_0208 [tusA] -> Psyc_1218 [tusD]
* Psyc_1218 [tusD] -> Psyc_1221 [tusE]
* Psyc_1221 [tusE] -> trmU (binding/association)
* moaD --- moeB
* moaD -> moaE
* Psyc_1477 [iscS] -> moeB

## Genes
* Psyc_1477: cysteine desulfurase IscS [K04487; EC 2.8.1.7]
* Psyc_0054: conserved hypothetical protein [K04085; EC 2.8.1.-]
* Psyc_0208: hypothetical protein [K04085; EC 2.8.1.-]
* Psyc_1218: possible DsrE-like protein [K07235; EC 2.8.1.-]
* Psyc_1221: probable DsrC-like protein [K11179; EC 2.8.1.-]
* trmU (Psyc_1244): tRNA (5-methylaminomethyl-2-thiouridylate)-methyltransferase [K00566; EC 2.8.1.13]
* moaE (Psyc_0616): molybdopterin synthase subunit MoaE [K03635; EC 2.8.1.12]
* Psyc_0611: GTP cyclohydrolase subunit MoaA [K03639; EC 4.1.99.22]
* moaD (Psyc_0615): molybdopterin synthase subunit MoaD [K03636]
* moeB (Psyc_1233): probable molybdopterin biosynthesis enzyme [K21029; EC 2.7.7.80]
* moaC (Psyc_0614): GTP cyclohydrolase subunit MoaC [K03637; EC 4.6.1.17]
* moaB2 (Psyc_0612): molybdenum cofactor biosynthesis protein [K03638; EC 2.7.7.75]
* thiS (Psyc_0205): possible sulfur transfer protein involved in thiamine biosynthesis [K03154]
